# Fructose and mannose metabolism - Sphingobacterium oryzagri
KEGG pathway sop00051
Organism: Sphingobacterium oryzagri (Prokaryotes > Bacteria > Bacteroidota > Sphingobacterium)
The steps and any description are KEGG's general ones. This genome's genes are matched to them by orthology.
Only part of this genome's gene assignments is listed here.
Class: Metabolism > Carbohydrate metabolism

## GDP-L-Fuc biosynthesis, GDP-Man => GDP-L-Fuc (module M01016, complete in this genome)
(1) GDP-mannose => GDP-4-dehydro-6-deoxy-D-mannose. GDP-mannose <=> GDP-4-dehydro-6-deoxy-D-mannose + H2O (R00888, EC 4.2.1.47). Catalysed by GDPmannose 4,6-dehydratase: gmd (PQ465_01105), gmd (PQ465_03090).
(2) GDP-4-dehydro-6-deoxy-D-mannose => GDP-L-fucose. GDP-L-fucose + NADP+ <=> GDP-4-dehydro-6-deoxy-D-mannose + NADPH + H+ (R05692, EC 1.1.1.271). Catalysed by GDP-L-fucose synthase: PQ465_19935.

## GDP-Man biosynthesis, Man => GDP-Man (module M01015, partly present)
(1) D-Mannose => D-Mannose 6-phosphate. Reaction R01326.
(2) D-Mannose 6-phosphate <=> D-Mannose 1-phosphate (R01818, EC 5.4.2.8). Catalysed by phosphomannomutase: glmM (PQ465_13040).
(3) D-Mannose 1-phosphate => GDP-mannose. GTP + D-Mannose 1-phosphate <=> Diphosphate + GDP-mannose (R00885, EC 2.7.7.13). Catalysed by mannose-1-phosphate guanylyltransferase: PQ465_01180.

## Further reactions
- D-Fructose 6-phosphate => D-Fructose 1,6-bisphosphate. ATP + D-Fructose 6-phosphate <=> ADP + D-Fructose 1,6-bisphosphate (R00756, EC 2.7.1.11). Catalysed by 6-phosphofructokinase 1: pfkA (PQ465_08495), pfkA (PQ465_19995).
- D-Fructose 1,6-bisphosphate => D-Fructose 6-phosphate. D-Fructose 1,6-bisphosphate + H2O <=> D-Fructose 6-phosphate + Orthophosphate (R00762, EC 3.1.3.11). Catalysed by fructose-1,6-bisphosphatase I: fbp (PQ465_10355).
- D-Fructose 1,6-bisphosphate <=> D-Glyceraldehyde 3-phosphate. D-Fructose 1,6-bisphosphate <=> Glycerone phosphate + D-Glyceraldehyde 3-phosphate (R01068, EC 4.1.2.13). Catalysed by fructose-bisphosphate aldolase, class II: fbaA (PQ465_10650).
- D-Glyceraldehyde 3-phosphate <=> Glycerone phosphate (R01015, EC 5.3.1.1). Catalysed by triosephosphate isomerase (TIM): tpiA (PQ465_15185).
- D-Fructose 1-phosphate <=> Glycerone phosphate + D-Glyceraldehyde (R02568, EC 4.1.2.13). Catalysed by fructose-bisphosphate aldolase, class II: fbaA.
- L-Rhamnose <=> L-Rhamnulose (R02437, EC 5.3.1.14). Catalysed by L-rhamnose isomerase / sugar isomerase: PQ465_01755.
- 2,4-Diketo-3-deoxy-L-fuconate => (S)-Lactate. 2,4-Diketo-3-deoxy-L-fuconate + H2O <=> (S)-Lactate + Pyruvate (R10691, EC 3.7.1.26). Catalysed by 2,4-didehydro-3-deoxy-L-rhamnonate hydrolase: PQ465_07620.
- alpha-D-Glucose <=> D-Fructose (R00878, EC 5.3.1.5). Catalysed by xylose isomerase: xylA (PQ465_13950).
- D-Allose 6-phosphate <=> D-Allulose 6-phosphate (R09030, EC 5.3.1.6). Catalysed by ribose 5-phosphate isomerase B: rpiB (PQ465_17345).
- L-Fucono-1,5-lactone => L-Fuconate. L-Fucono-1,5-lactone + H2O <=> L-Fuconate (R10689, EC 3.1.1.120). Catalysed by L-fucono-1,5-lactonase: PQ465_07625.

## Modules complete in this genome
- GDP-L-Fuc biosynthesis, GDP-Man => GDP-L-Fuc (M01016)
